L-proline biosynthesis in Roseivirga seohaensis subsp. aquiponti

Class: Amino-acid biosynthesis. Proteins placed by automatic annotation (unreviewed entries).

Sub-pathway: L-glutamate 5-semialdehyde from L-glutamate
Step 1 of 2: glutamate 5-kinase (EC 2.7.2.11). Genes: proB (OB69_07545, A0A0L8ALT0)
  L-glutamate + ATP = L-glutamyl 5-phosphate + ADP [RHEA:14877]
Step 2 of 2: glutamate-5-semialdehyde dehydrogenase (EC 1.2.1.41). Genes: proA (OB69_07550, A0A0L8AL36)
  L-glutamate 5-semialdehyde + phosphate + NADP(+) = L-glutamyl 5-phosphate + NADPH + H(+) [RHEA:19541]

Sub-pathway: L-proline from L-glutamate 5-semialdehyde
Step 1 of 1: pyrroline-5-carboxylate reductase (EC 1.5.1.2). Genes: proC (OB69_07540, A0A0L8ALP9)
  L-proline + NAD(+) = (S)-1-pyrroline-5-carboxylate + NADH + 2 H(+) [RHEA:14105]
  L-proline + NADP(+) = (S)-1-pyrroline-5-carboxylate + NADPH + 2 H(+) [RHEA:14109]

Not placed at a step:
Other members. Genes: rocD (OB69_16140, A0A0L8AHH7)
